# Cellular respiration > glycolysis > methylglyoxal degradation > glutathione-independent glyoxalase (GLY-III)

Organism: Brassica napus
Source: MapMan bin assignment (PLAZA 5.0)

Genes assigned to this bin (2):
- A05p44390
- C09p75840

Identifier: 2.1.2.3
Parent bin: Cellular respiration > glycolysis > methylglyoxal degradation
